AGORA2 Flavonifractor plautii YL31: Reactions with no subsystem
Organism: Flavonifractor plautii YL31
7 reactions and 9 genes.

1. ATP synthase (four protons for one ATP), EC 3.6.3.14
   ADP [cytosol] + 4 H+ [extracellular space] + phosphate [cytosol] → ATP [cytosol] + H2O [cytosol] + 3 H+ [cytosol]
   Genes: unknown genes and Flavonifractor_plautii_YL31__.RAST.CDS.2952 and unknown gene and Flavonifractor_plautii_YL31__.RAST.CDS.2954 and unknown gene and Flavonifractor_plautii_YL31__.RAST.CDS.2956 and Flavonifractor_plautii_YL31__.RAST.CDS.2953 and Flavonifractor_plautii_YL31__.RAST.CDS.2955

2. cytochrome oxidase bd (ubiquinol-8: 2 protons), EC 1.10.3.14
   2 H+ [cytosol] + 0.5 O2 [cytosol] + Ubiquinol-8 [cytosol] → H2O [cytosol] + 2 H+ [extracellular space] + Ubiquinone-8 [cytosol]
   Genes: Flavonifractor_plautii_YL31__.RAST.CDS.2152 and unknown gene and Flavonifractor_plautii_YL31__.RAST.CDS.2153 and unknown genes

3. NADH dehydrogenase (menaquinone-8 & 0 protons), EC 1.6.5.3
   H+ + Menaquinone 8 + NADH → Menaquinol 8 + NAD+  (cytosol)
   Genes: Flavonifractor_plautii_YL31__.RAST.CDS.1529

4. NADH dehydrogenase (ubiquinone-8 ), EC 1.6.5.3
   H+ + NADH + Ubiquinone-8 → NAD+ + Ubiquinol-8  (cytosol)
   Genes: Flavonifractor_plautii_YL31__.RAST.CDS.1529

5. NADH dehydrogenase (ubiquinone-8 & 3.5 protons), EC 1.6.5.3
   4.5 H+ [cytosol] + NADH [cytosol] + Ubiquinone-8 [cytosol] → 3.5 H+ [extracellular space] + NAD+ [cytosol] + Ubiquinol-8 [cytosol]
   Genes: Flavonifractor_plautii_YL31__.RAST.CDS.83 and unknown genes

6. NADH dehydrogenase (demethylmenaquinone-8 & 0 protons), EC 1.6.5.3
   2-Demethylmenaquinone 8 + H+ + NADH → 2-Demethylmenaquinol 8 + NAD+  (cytosol)
   Genes: Flavonifractor_plautii_YL31__.RAST.CDS.1529

7. bio1
   0.0030965 10-Formyltetrahydrofolate + 0.0030965 2-Demethylmenaquinone 8 + 0.0030965 5-Methyltetrahydrofolate + 0.0030965 acyl carrier protein + 0.025011 Peptidoglycan polymer (n subunits) + 0.0030965 Adenosylcobalamin + 0.42793 L-alanine + 0.0030965 S-Adenosyl-L-methionine + 0.2467 L-arginine + 0.20083 L-asparagine + 0.20083 L-aspartate + 40.1102 ATP + 0.0030965 calcium(2+) + 0.0030965 Chloride + 0.010648 cardiolipin (tetraoctadecanoyl, n-C18:0) + 0.010648 cardiolipin (14-methyl-hexadecanoyl, anteiso-C17) + 0.010648 cardiolipin (15-methyl-hexadecanoyl, iso-C17) + 0.0030965 CoA + 0.0030965 Co2+ + 0.084104 CTP + 0.0030965 Cu2+ + 0.076147 L-cysteine + 0.012525 dATP + 0.019513 dCTP + 0.019513 dGTP + DNA replication + 0.012525 dTTP + 0.0030965 FAD + 0.0030965 Fe2+ + 0.0030965 Fe3+ + 0.21909 L-glutamine + 0.21909 L-glutamate + 0.50987 Glycine + 0.001806 glycerol teichoic acid (n=45), linked, unsubstituted + 0.001806 glycerol teichoic acid (n=45), linked, D-ala substituted + 0.001806 glycerol teichoic acid (n=45), linked, glucose substituted + 0.0030965 Reduced glutathione + 0.13541 GTP + 35.5403 H2O + 0.079264 L-histidine + 0.2418 L-isoleucine + 0.0030965 potassium + 0.37539 L-leucine + 0.28544 L-lysine + 0.1278 L-methionine + 0.0030965 magnesium + 0.0030965 Mn2+ + 0.0030965 Menaquinone 8 + 0.0030965 NAD+ + 0.0030965 NADP+ + 0.010648 phosphatidylethanolamine (dioctadecanoyl, n-C18:0) + 0.010648 Phosphatidylethanolamine (14-methyl-hexadecanoyl, anteiso-C17) + 0.010648 Phosphatidylethanolamine (15-methyl-hexadecanoyl, iso-C17) + 0.010648 Phosphatidylglycerol (dioctadecanoyl, n-C18:0) + 0.010648 Phosphatidylglycerol (14-methyl-hexadecanoyl, anteiso-C17) + 0.010648 Phosphatidylglycerol (15-methyl-hexadecanoyl, iso-C17) + 0.15452 L-phenylalanine + 0.0030965 Protoheme + 0.18435 L-proline + Protein biosynthesis + 0.0030965 Putrescine + 0.0030965 Pyridoxal 5-phosphate + 0.0030965 Ubiquinone-8 + 0.0030965 Riboflavin + RNA transcription + 0.17946 L-serine + 0.0030965 Siroheme + 0.0030965 sulfate + 0.0030965 Spermidine + 0.001885 minor teichoic acid (acetylgalactosamine glucose phosphate, n=30) + 0.0030965 5,6,7,8-Tetrahydrofolate + 0.0030965 Thiamine diphosphate + 0.21107 L-threonine + 0.047202 L-tryptophan + 0.12068 L-tyrosine + 0.025011 Undecaprenyl diphosphate + 0.090832 UTP + 0.35223 L-valine + 0.0030965 Zinc → 0.025011 Peptidoglycan polymer (n-1 subunits) + 40 ADP + 0.0030965 apoprotein + Produced biomass + 0.0030965 Cobinamide + 0.0030965 5,6-Dimethylbenzimidazole + 40 H+ + 39.9969 phosphate + 0.48459 Diphosphate  (cytosol)

Genes: Flavonifractor_plautii_YL31__.RAST.CDS.2952, Flavonifractor_plautii_YL31__.RAST.CDS.2954, Flavonifractor_plautii_YL31__.RAST.CDS.2956, Flavonifractor_plautii_YL31__.RAST.CDS.2953, Flavonifractor_plautii_YL31__.RAST.CDS.2955, Flavonifractor_plautii_YL31__.RAST.CDS.2152, Flavonifractor_plautii_YL31__.RAST.CDS.2153, Flavonifractor_plautii_YL31__.RAST.CDS.1529, Flavonifractor_plautii_YL31__.RAST.CDS.83